Nitrate reduction (assimilation) in Microbulbifer yueqingensis

Class: Nitrogen metabolism. Proteins placed by automatic annotation (unreviewed entries).

Other members. Genes: SAMN05216212_1158 (A0A1G8XN92)
